Pathway: One carbon pool by folate - Secundilactobacillus malefermentans
KEGG pathway lmae00670
Organism: Secundilactobacillus malefermentans (Prokaryotes > Bacteria > Bacilli > Secundilactobacillus)
Genes are placed on KEGG's reference pathway by orthology. The organism may not use every step.
Only part of this genome's gene assignments is listed here.
Class: Metabolism > Metabolism of cofactors and vitamins

C1-unit interconversion, prokaryotes (module M00140, complete in this genome)
1) Tetrahydrofolate <=> 5,10-Methylenetetrahydrofolate. 5,10-Methylenetetrahydrofolate + Glycine + H2O <=> Tetrahydrofolate + L-Serine (R00945, EC 2.1.2.1). Catalysed by glycine hydroxymethyltransferase: FGL90_08110.
2) 5,10-Methylenetetrahydrofolate <=> 5,10-Methenyltetrahydrofolate. 5,10-Methylenetetrahydrofolate + NADP+ <=> 5,10-Methenyltetrahydrofolate + NADPH (R01220, EC 1.5.1.5). Catalysed by methylenetetrahydrofolate dehydrogenase (NADP+) / methenyltetrahydrofolate cyclohydrolase: FGL90_09880.
3) 5,10-Methenyltetrahydrofolate <=> 10-Formyltetrahydrofolate. 5,10-Methenyltetrahydrofolate + H2O <=> 10-Formyltetrahydrofolate + H+ (R01655, EC 3.5.4.9). Catalysed by methylenetetrahydrofolate dehydrogenase (NADP+) / methenyltetrahydrofolate cyclohydrolase: FGL90_09880.
4) 10-Formyltetrahydrofolate <=> Tetrahydrofolate. Tetrahydrofolate + Formate + ATP <=> ADP + Orthophosphate + 10-Formyltetrahydrofolate (R00943, EC 6.3.4.3). Catalysed by formate--tetrahydrofolate ligase: FGL90_09460.

Further reactions
* L-Methionine => S-Adenosyl-L-methionine. Orthophosphate + Diphosphate + S-Adenosyl-L-methionine <=> ATP + L-Methionine + H2O (R00177, EC 2.5.1.6). Catalysed by S-adenosylmethionine synthetase: FGL90_00580.
* 5,10-Methylenetetrahydrofolate <=> Dihydrofolate. dUMP + 5,10-Methylenetetrahydrofolate <=> Dihydrofolate + dTMP (R02101, EC 2.1.1.45). Catalysed by thymidylate synthase: FGL90_09230.
* Dihydrofolate <=> Tetrahydrofolate. Tetrahydrofolate + NAD+ <=> Dihydrofolate + NADH + H+ (R00936, EC 1.5.1.3). Catalysed by dihydrofolate reductase: FGL90_09235.
* Dihydrofolate <=> Tetrahydrofolate. Tetrahydrofolate + NADP+ <=> Dihydrofolate + NADPH + H+ (R00939, EC 1.5.1.3). Catalysed by dihydrofolate reductase: FGL90_09235.
* 5,10-Methylenetetrahydrofolate => 5-Methyltetrahydrofolate. 5-Methyltetrahydrofolate + NAD+ <=> 5,10-Methylenetetrahydrofolate + NADH + H+ (R07168, EC 1.5.1.54). Catalysed by methylenetetrahydrofolate reductase (NADH): metF (FGL90_04305).
* Folinic acid => 5,10-Methenyltetrahydrofolate. ATP + Folinic acid + H+ <=> ADP + Orthophosphate + 5,10-Methenyltetrahydrofolate (R02301, EC 6.3.3.2). Catalysed by 5-formyltetrahydrofolate cyclo-ligase: FGL90_00050.
* L-Homocysteine => L-Methionine. S-Methyl-L-methionine + L-Homocysteine <=> 2 L-Methionine (R11063, EC 2.1.1.10). Catalysed by homocysteine S-methyltransferase: mmuM (FGL90_05250).
* Folate => Tetrahydrofolate. Tetrahydrofolate + 2 NAD+ <=> Folate + 2 NADH + 2 H+ (R00937, EC 1.5.1.3). Catalysed by dihydrofolate reductase: FGL90_09235.
* Folate => Tetrahydrofolate. Tetrahydrofolate + 2 NADP+ <=> Folate + 2 NADPH + 2 H+ (R00940, EC 1.5.1.3). Catalysed by dihydrofolate reductase: FGL90_09235.
* Folate <=> Dihydrofolate. Dihydrofolate + NAD+ <=> Folate + NADH + H+ (R02235, EC 1.5.1.3). Catalysed by dihydrofolate reductase: FGL90_09235.
* Folate <=> Dihydrofolate. Dihydrofolate + NADP+ <=> Folate + NADPH + H+ (R02236, EC 1.5.1.3). Catalysed by dihydrofolate reductase: FGL90_09235.

Other genes on the map
* lpdA (FGL90_00785): dihydrolipoyl dehydrogenase [K00382; EC 1.8.1.4]

Modules complete in this genome
* C1-unit interconversion, prokaryotes (M00140)
